MapMan bin: RNA biosynthesis > RNA polymerase II-dependent transcription > transcription elongation
Species: Solanum lycopersicum
Database: MapMan bin assignment (MapMan store resource 539)
Identifier: 15.3.5
Parent bin: RNA biosynthesis > RNA polymerase II-dependent transcription
Child terms with annotated genes: RNA biosynthesis > RNA polymerase II-dependent transcription > transcription elongation > PAF1C transcription initiation and elongation complex (8); RNA biosynthesis > RNA polymerase II-dependent transcription > transcription elongation > ELONGATOR transcription elongation complex (7); RNA biosynthesis > RNA polymerase II-dependent transcription > transcription elongation > SPT4-SPT5 transcription elongation complex (2); RNA biosynthesis > RNA polymerase II-dependent transcription > transcription elongation > SPT6-IWS1 transcription elongation complex (2); RNA biosynthesis > RNA polymerase II-dependent transcription > transcription elongation > regulatory protein (MINIYO) (1); RNA biosynthesis > RNA polymerase II-dependent transcription > transcription elongation > TFIIs transcription elongation factor (2)

RNA biosynthesis > RNA polymerase II-dependent transcription > transcription elongation > PAF1C transcription initiation and elongation complex (8):
LOC101246693, LOC101254885, LOC101258962, LOC101260155, LOC101265395, Solyc03g115240, Solyc07g041510, Solyc07g041550

RNA biosynthesis > RNA polymerase II-dependent transcription > transcription elongation > ELONGATOR transcription elongation complex (7):
LOC101246236, LOC101253042, LOC101258626, LOC101260050, LOC101266828, Solyc02g086100, Solyc08g008250

RNA biosynthesis > RNA polymerase II-dependent transcription > transcription elongation > SPT4-SPT5 transcription elongation complex (2):
LOC101248963, LOC101260813

RNA biosynthesis > RNA polymerase II-dependent transcription > transcription elongation > SPT6-IWS1 transcription elongation complex (2):
- LOC101250941 (transcription elongation factor SPT6 homolog)
- LOC101256389 (protein IWS1 homolog 1)

RNA biosynthesis > RNA polymerase II-dependent transcription > transcription elongation > regulatory protein (MINIYO) (1):
LOC101256927

RNA biosynthesis > RNA polymerase II-dependent transcription > transcription elongation > TFIIs transcription elongation factor (2):
- Solyc05g052190
- LOC101254979 (transcription elongation factor TFIIS)
